A KEGG organism pathway
Organism: Candidatus Electrothrix communis (Prokaryotes > Bacteria > Thermodesulfobacteriota > Electrothrix)
Derived from the reference map by orthology, which does not show that the pathway is active here.

Genes
* QTN59_06760: MraY family glycosyltransferase [K02851; EC 2.7.8.33, 2.7.8.35]

This pathway is O-Antigen repeat unit biosynthesis - Candidatus Electrothrix communis.
KEGG pathway ecom00542
Class: Metabolism > Glycan biosynthesis and metabolism
